Organism: Pedobacter roseus. Proteins placed by automatic annotation (unreviewed entries).

Member: tRNA-guanosine(34) preQ1 transglycosylase (EC 2.4.2.29). Genes: tgt (H9L23_14220, A0A7G9QAD2)
  7-aminomethyl-7-carbaguanine + guanosine(34) in tRNA = 7-aminomethyl-7-carbaguanosine(34) in tRNA + guanine [RHEA:24104]
Member: S-adenosylmethionine:tRNA ribosyltransferase-isomerase (EC 2.4.99.17). Genes: queA (H9L23_08620, A0A7G9QL96)
  7-aminomethyl-7-carbaguanosine(34) in tRNA + S-adenosyl-L-methionine = epoxyqueuosine(34) in tRNA + adenine + L-methionine + 2 H(+) [RHEA:32155]
Member: epoxyqueuosine reductase (EC 1.17.99.6). Genes: queG (H9L23_11410, A0A7G9QMR0)
  epoxyqueuosine(34) in tRNA + AH2 = queuosine(34) in tRNA + A + H2O [RHEA:32159]

Pathway: tRNA-queuosine biosynthesis (trna modification) in Pedobacter roseus.
